oxybuprocaine pharmacodynamics pathway
Heterocephalus glaber, Rat Genome Database Pathway Ontology annotations

The pathway of oxybuprocaine-target interaction and of the biochemical or physiological responses to drug. Genetic variations can cause differences in the response of the organism to the drug.

Identifier: PW:0002541
Parent terms: is a oxybuprocaine drug pathway
Evidence codes: ISO sequence orthology

Genes annotated directly: ISO from SMPDB (29):
- Adra1a (adrenoceptor alpha 1A)
- Atp1a1 (ATPase Na+/K+ transporting subunit alpha 1)
- Atp1a3 (ATPase Na+/K+ transporting subunit alpha 3)
- Atp1b1 (ATPase Na+/K+ transporting subunit beta 1)
- Atp1b2 (ATPase Na+/K+ transporting subunit beta 2)
- Atp1b3 (ATPase Na+/K+ transporting subunit beta 3)
- Atp1b4 (ATPase Na+/K+ transporting family member beta 4)
- Cacna1a (calcium voltage-gated channel subunit alpha1 A)
- Cacna2d2 (calcium voltage-gated channel auxiliary subunit alpha2delta 2)
- Cacnb1 (calcium voltage-gated channel auxiliary subunit beta 1)
- Chrna4 (cholinergic receptor nicotinic alpha 4 subunit)
- Chrnb2 (cholinergic receptor nicotinic beta 2 subunit)
- Drd1 (dopamine receptor D1)
- Fxyd2 (FXYD domain containing ion transport regulator 2)
- Grin1 (glutamate ionotropic receptor NMDA type subunit 1)
- Grin2a (glutamate ionotropic receptor NMDA type subunit 2A)
- Grin3a (glutamate ionotropic receptor NMDA type subunit 3A)
- Htr1a (5-hydroxytryptamine receptor 1A)
- Kcnd2 (potassium voltage-gated channel subfamily D member 2)
- Kcnip2 (potassium voltage-gated channel interacting protein 2)
- LOC101721060 (sodium/potassium-transporting ATPase subunit alpha-4)
- Oprm1 (opioid receptor mu 1)
- Pcsk2 (proprotein convertase subtilisin/kexin type 2)
- Pomc (proopiomelanocortin)
- Scn10a (sodium voltage-gated channel alpha subunit 10)
- Scn1b (sodium voltage-gated channel beta subunit 1)
- Slc6a2 (solute carrier family 6 member 2)
- Slc6a3 (solute carrier family 6 member 3)
- Slc6a4 (solute carrier family 6 member 4)
